Lipoprotein biosynthesis (signal peptide cleavage) in Mucilaginibacter limnophilus

Class: Protein modification. Proteins placed by automatic annotation (unreviewed entries).

Other members. Genes: lspA (EOD41_17750, A0A437MKT3), lspA (EOD41_12700, A0A437MRR7)
